Organism: Propionibacterium australiense. Proteins placed by automatic annotation (unreviewed entries).

Other members. Genes: PROPAUS_0739 (A0A383S478)

Pathway: phospholipid metabolism (lipid metabolism) in Propionibacterium australiense.
